Target: Rpl23
Organism: Mus musculus (translated from human by orthology)
Evidence: text mining, prediction, high-throughput screens or automatic expansion of pathway diagrams; not curated as such by hand
Identifier: P62830
Protein name: Large ribosomal subunit protein uL14

Text-mined or predicted regulation:
- Transcription factors without a cited paper, each regulates transcription of Rpl23: Cebpa, Ets1, Gata2, Hnf4a, Mitf [PAZAR, DoRothEA confidence D]; Usf1 [ENCODE-proximal]